Glycogen biosynthesis in Anoxybacillus ayderensis

Class: Glycan biosynthesis. Proteins placed by automatic annotation (unreviewed entries).

Member: glucose-1-phosphate adenylyltransferase (EC 2.7.7.27). Genes: glgC (JV16_01152, A0A0D0HUI2)
  alpha-D-glucose 1-phosphate + ATP + H(+) = ADP-alpha-D-glucose + diphosphate [RHEA:12120]
Member: starch synthase (EC 2.4.1.21). Genes: glgA (JV16_01154, A0A0D0G7W1)
  [(1->4)-alpha-D-glucosyl](n) + ADP-alpha-D-glucose = [(1->4)-alpha-D-glucosyl](n+1) + ADP + H(+) [RHEA:18189]
Other members. Genes: glgB (JV16_01151, A0A0D0HQB9)
